Atrazine degradation - Ferrovibrio terrae
KEGG pathway fer00791
Organism: Ferrovibrio terrae (Prokaryotes > Bacteria > Alphaproteobacteria > Ferrovibrio)
Projected from a reference pathway through KEGG orthologs, so not all of it need apply to this organism.
Class: Metabolism > Xenobiotics biodegradation and metabolism

Reactions
  Urea => CO2. Urea + H2O <=> CO2 + 2 Ammonia (R00131, EC 3.5.1.5). Catalysed by urease subunit alpha: ureC (FNB15_02655); urease subunit beta: FNB15_02660; urease subunit gamma: FNB15_02665.
  Urea-1-carboxylate => CO2. Urea-1-carboxylate + H2O <=> 2 CO2 + 2 Ammonia (R00005, EC 3.5.1.54). Catalysed by allophanate hydrolase: atzF (FNB15_10000).
  Urea => HCO3-. Urea + 2 H2O <=> HCO3- + 2 Ammonia (R13420, EC 3.5.1.5). Catalysed by urease subunit alpha: ureC; urease subunit beta: FNB15_02660; urease subunit gamma: FNB15_02665.
  Cyanuric acid => 1-Carboxybiuret. Cyanuric acid + H2O <=> 1-Carboxybiuret (R12332, EC 3.5.2.15). Catalysed by cyanuric acid amidohydrolase: FNB15_10190, FNB15_10205.
  1-Carboxybiuret => Urea-1,3-dicarboxylate. 1-Carboxybiuret + H2O <=> Urea-1,3-dicarboxylate + Ammonia (R12333, EC 3.5.1.131). Catalysed by 1-carboxybiuret hydrolase: FNB15_09965.
  Biuret => Urea-1-carboxylate. Biuret + H2O <=> Urea-1-carboxylate + Ammonia (R05563, EC 3.5.1.84). Catalysed by biuret amidohydrolase: FNB15_08800, FNB15_08810.
